MapMan bin: External stimuli response > light > red/far red light > substrate adaptor module of CUL4-DDB1 ubiquitin ligase complex
Species: Ceratophyllum demersum
Database: MapMan bin assignment (PLAZA 5.0)
Identifier: 26.1.1.3
Parent bin: External stimuli response > light > red/far red light
Child terms with annotated genes: External stimuli response > light > red/far red light > substrate adaptor module of CUL4-DDB1 ubiquitin ligase complex > component COP1 (1); External stimuli response > light > red/far red light > substrate adaptor module of CUL4-DDB1 ubiquitin ligase complex > regulator component SPA (2)

External stimuli response > light > red/far red light > substrate adaptor module of CUL4-DDB1 ubiquitin ligase complex > component COP1 (1):
CDE07G0527

External stimuli response > light > red/far red light > substrate adaptor module of CUL4-DDB1 ubiquitin ligase complex > regulator component SPA (2):
CDE04G2061, CDE03G0300
